queuosine biosynthesis II (queuine salvage)

Organism: Anacardium occidentale
Source: CashewCyc enzyme list, placed on PMN pathways by enzyme name (computationally predicted pathway/genome database)

Reaction steps:
1. queuine + a guanine34 in tRNA => a queuosine34 in tRNA + guanine (EC 2.4.2.64; QUEUOSINE-TRNA-RIBOSYLTRANSFERASE-RXN)
   enzyme: tRNA-guanine(34) transglycosylase, encoded by Anaoc.0009s1367, Anaoc.0012s0490, Anaoc.0974s0002

Genes (3): Anaoc.0009s1367, Anaoc.0012s0490, Anaoc.0974s0002

Identifier: PWY-8105
Pathway class: Queuosine Biosynthesis and Salvage
Evidence in the reference record: computational
